Organism: Bos taurus

Receptors in cell-cell communication lists:
1. CD36 (Platelet glycoprotein 4): listed by ConnectomeDB2025; inferred from the human pair; PMID 27734162
2. TLR4 (Toll-like receptor 4): listed by ConnectomeDB2025; inferred from the human pair; PMID 23611140

Ligand: S100A12
Protein name: Protein S100-A12